A KEGG organism pathway
Organism: Geobacter benzoatilyticus (Prokaryotes > Bacteria > Thermodesulfobacteriota > Geobacter)
Projected from a reference pathway through KEGG orthologs, so not all of it need apply to this organism.

Reaction sequence 1:
1) UDP-glucose => UDP-glucuronate. UDP-glucose + H2O + 2 NAD+ <=> UDP-glucuronate + 2 NADH + 2 H+ (R00286, EC 1.1.1.22). Catalysed by UDPglucose 6-dehydrogenase: JZM60_13165.
2) UDP-glucuronate <=> UDP-D-galacturonate (R01385, EC 5.1.3.6). Catalysed by UDP-glucuronate 4-epimerase: JZM60_15800.

Compounds on the reference map, across all species:
Pyruvate; 2-Oxoglutarate; UDP-glucose; Ascorbate; GDP-mannose; myo-Inositol; UDP-glucuronate; D-Glucuronate; D-Arabinose; D-Xylulose 5-phosphate; L-Arabinose; D-Galacturonate; 2,5-Dioxopentanoate; L-Arabinonate; D-Tagaturonate; UDP-D-galacturonate; 3-Dehydro-L-gulonate; D-Arabinono-1,4-lactone; 5-Dehydro-4-deoxy-D-glucarate; 2-Dehydro-3-deoxy-L-arabinonate; L-Gulonate; D-Glucarate; D-Arabinonate; D-Galactarate; L-Gulono-1,4-lactone; Monodehydroascorbate; L-Ribulose 5-phosphate; L-Arabinono-1,4-lactone; L-Galactono-1,4-lactone; 2-Hydroxy-3-oxopropanoate; Threonate; L-Galactose; GDP-L-galactose; D-Glucuronolactone; beta-D-Glucuronoside; 3-Dehydro-L-threonate; L-xylo-Hexulonolactone; L-Xylulose 5-phosphate; 2-Dehydro-3-deoxy-D-xylonate; 2-Dehydro-3-deoxy-D-glucarate; 1-Phospho-alpha-D-galacturonate; (4R,5S)-4,5,6-Trihydroxy-2,3-dioxohexanoate; D-Glucuronate 1-phosphate; L-Xylonate; L-Lyxonate; Dehydroascorbate; Dehydro-D-arabinono-1,4-lactone; 3-Dehydro-L-gulonate 6-phosphate; L-Gulose; L-Gulose 1-phosphate; GDP-L-gulose; beta-L-Galactose 1-phosphate; L-Galactonate; L-Ascorbate 6-phosphate; D-Galactaro-1,5-lactone; D-Galactaro-1,4-lactone; L-Galactono-1,5-lactone

The pathway described above: Ascorbate and aldarate metabolism - Geobacter benzoatilyticus
KEGG pathway gbz00053
Class: Metabolism > Carbohydrate metabolism

Modules complete in this genome:
UDP-GlcA/GalA biosynthesis, UDP-Glc => UDP-GlcA => UDP-GalA (M00999)

Related pathways:
Citrate cycle (TCA cycle); Pentose and glucuronate interconversions; Fructose and mannose metabolism; Amino sugar and nucleotide sugar metabolism; Glyoxylate and dicarboxylate metabolism
